MapMan bin: Enzyme classification > EC_1 oxidoreductases > EC_1.17 oxidoreductase acting on CH or CH2 group
Species: Prasinoderma coloniale
Database: MapMan bin assignment (PLAZA 5.0)
Identifier: 50.1.16
Parent bin: Enzyme classification > EC_1 oxidoreductases

Genes assigned to this bin (1):
- PRCOL_00006211
